A KEGG organism pathway
Organism: Gallus gallus (chicken) (Eukaryotes > Animals > Birds > Galliformes)
Projected from a reference pathway through KEGG orthologs, so not all of it need apply to this organism.

## Interactions and regulation (reference wiring, genes placed by orthology)
- TNFSF10 activates TNFRSF10B.
- TNFRSF10B activates FADD.
- FADD activates CASP8/CASP18 and CASP10.
- CASP10 activates BID.
- CASP8/CASP18 activates CASP6, CASP3, CASP7 and BID.
- CASP6 inhibits LMNA group (LMNA, LMNB2, LMNB1, LMNAL) and ACTG1/ACTG1L/ACTB.
- CASP7 inhibits PARP1/PARP4/PARP3 and ACTG1/ACTG1L/ACTB.
- CASP3 inhibits SPTAN1, PARP1/PARP4/PARP3, DFFA and ACTG1/ACTG1L/ACTB.
- FASLG activates FAS.
- FAS activates FADD.
- CFLAR inhibits CASP8/CASP18 and CASP10.
- EIF2AK3 phosphorylates EIF2S1.
- EIF2S1 activates ATF4.
- ATF4 induces expression of DDIT3.
- Calcium cation activates CAPN11/CAPN1/CAPN2.
- TNFRSF1A activates the complex of FADD + TRADD and the complex of TRAF2 + TRADD.
- The complex of FADD + TRADD activates CASP8/CASP18 and CASP10.
- CTSB/CTSC activates BID.
- CYCS activates CASP9.
- CYCS binds APAF1.
- CASP9 inhibits PARP1/PARP4/PARP3.
- CASP9 activates CASP6, CASP3 and CASP7.
- APAF1 activates CASP9.

## Genes
- TNFSF10 (378894): tumor necrosis factor ligand superfamily member 10 [K04721]
- TNFRSF10B (373904): tumor necrosis factor receptor superfamily member 10B precursor [K04722]
- FASLG (429064): tumor necrosis factor ligand superfamily member 6 [K04389]
- FAS (395274): tumor necrosis factor receptor superfamily member 6 precursor [K04390]
- FADD (423146): FAS-associated death domain protein [K02373]
- TNFRSF1A (418325): tumor necrosis factor receptor superfamily member 1A precursor [K03158]
- TRADD (415700): tumor necrosis factor receptor type 1-associated DEATH domain protein [K03171]
- CFLAR (424080): CASP8 and FADD-like apoptosis regulator [K04724]
- CASP8 (395284): caspase-8 [K04398; EC 3.4.22.61]
- CASP18 (693266): initiator caspase [K04398; EC 3.4.22.61]
- CASP10 (424081): caspase-10 [K04400; EC 3.4.22.63]
- CASP6 (395477): caspase-6 [K04396; EC 3.4.22.59]
- CASP3 (395476): caspase-3 [K02187; EC 3.4.22.56]
- CASP7 (423901): caspase-7 isoform X1 [K04397; EC 3.4.22.60]
- BID (395236): BH3-interacting domain death agonist [K04726]
- BAK1 (419912): bcl-2 homologous antagonist/killer [K14021]
- DIABLO (416860): diablo homolog, mitochondrial isoform X2 [K10522]
- SEPTIN4 (770762): septin-4 isoform X3 [K16943]
- HTRA2 (395990): serine protease HTRA2, mitochondrial isoform X1 [K08669; EC 3.4.21.108]
- CYCS (420624): cytochrome c [K08738]
- APAF1 (417926): apoptotic protease-activating factor 1 isoform X3 [K02084]
- CASP9 (426970): caspase-9 [K04399; EC 3.4.22.62]
- PRF1 (101750363): perforin-1 isoform X2 [K07818]
- TUBA8B (396426): tubulin alpha-2 chain [K07374]
- 416695: tubulin alpha chain [K07374]
- TUBA8A (418166): tubulin alpha-4 chain [K07374]
- TUB5A (421169): tubulin alpha-8 chain [K07374]
- TUBA3E (425049): tubulin alpha-3 chain [K07374]
- TUB4A (100857247): tubulin alpha-5 chain-like [K07374]
- TUBAL3 (416694): tubulin alpha-3 chain [K07374]
- TUBA1A1 (100859737): tubulin alpha-1B chain [K07374]
- TUBA1A (429035): tubulin alpha-1 chain [K07374]
- TUBA1C (100857858): tubulin alpha-1C chain [K07374]
- TUBA4AL (100857214): tubulin alpha-4A chain [K07374]
- MCL1 (395674): induced myeloid leukemia cell differentiation protein Mcl-1 isoform 1 [K02539]
- ACTG1 (776816): actin, cytoplasmic 2 [K05692]
- ACTG1L (415296): actin, cytoplasmic type 5 [K05692]
- ACTB (396526): actin, cytoplasmic 1 [K05692]
- SPTAN1 (374234): spectrin alpha chain, non-erythrocytic 1 [K06114]
- LMNA (396224): lamin-A [K12641]
- LMNB2 (396222): lamin-B2 [K07611]
- LMNB1 (396223): lamin-B1 [K07611]
- LMNAL (415464): lamin-L(III) isoform X1 [K07611]
- PARP1 (396199): poly [ADP-ribose] polymerase 1 [K24070; EC 2.4.2.30]
- PARP4 (418958): poly [ADP-ribose] polymerase 4 [K10798; EC 2.4.2.-]
- PARP3 (771158): poly [ADP-ribose] polymerase 3 [K10798; EC 2.4.2.-]
- DFFA (419451): DNA fragmentation factor subunit alpha isoform X2 [K02310]
- DFFB (374158): DNA fragmentation factor subunit beta [K02311; EC 3.-.-.-]
- ENDOG (417204): endonuclease G, mitochondrial [K01173]
- AIFM1 (428688): apoptosis-inducing factor 1, mitochondrial [K04727; EC 1.-.-.-]
- ERN2 (771230): serine/threonine-protein kinase/endoribonuclease IRE2 precursor [K08852; EC 2.7.11.1, 3.1.26.-]
- ERN1 (417414): serine/threonine-protein kinase/endoribonuclease IRE1 precursor [K08852; EC 2.7.11.1, 3.1.26.-]
- TRAF2 (417287): TNF receptor-associated factor 2 isoform X1 [K03173; EC 2.3.2.27]
- ITPR1 (395412): inositol 1,4,5-trisphosphate receptor type 1 [K04958]
- ITPR2 (418212): inositol 1,4,5-trisphosphate receptor type 2 isoform X1 [K04959]
- ITPR3 (419910): inositol 1,4,5-trisphosphate receptor type 3 isoform X1 [K04960]
- CAPN11 (396240): calpain-1 catalytic subunit [K01367; EC 3.4.22.52]
- CAPN1 (693249): calpain-1 catalytic subunit [K01367; EC 3.4.22.52]
- CAPN2 (395963): calpain-2 catalytic subunit precursor [K03853; EC 3.4.22.53]
- EIF2AK3 (422930): eukaryotic translation initiation factor 2-alpha kinase 3 [K08860; EC 2.7.11.1]
- EIF2S1 (423279): eukaryotic translation initiation factor 2 subunit 1 [K03237]
- ATF4 (395693): cyclic AMP-dependent transcription factor ATF-4 [K04374]
- DDIT3 (100857832): uncharacterized protein DDIT3 [K04452]
- CTSB (396329): cathepsin [K01363; EC 3.4.22.1]
- CTSC (419014): dipeptidyl peptidase 1 precursor [K01275; EC 3.4.14.1]

## Compounds on the reference map, across all species
Hydrogen peroxide; Calcium cation; Sphingosine; Phosphatidylinositol-3,4,5-trisphosphate

The pathway described above: Apoptosis - Gallus gallus (chicken)
KEGG pathway gga04210
Class: Cellular Processes > Cell growth and death

Apoptosis is a genetically programmed process for the elimination of damaged or redundant cells by activation of caspases (aspartate-specific cysteine proteases). The onset of apoptosis is controlled by numerous interrelating processes. The 'extrinsic' pathway involves stimulation of members of the tumor necrosis factor (TNF) receptor subfamily, such as TNFRI, CD95/Fas or TRAILR (death receptors), located at the cell surface, by their specific ligands, such as TNF-alpha, FasL or TRAIL, respectively. The 'intrinsic' pathway is activated mainly by non-receptor stimuli, such as DNA damage, ER stress, metabolic stress, UV radiation or growth-factor deprivation. The central event in the 'intrinsic' pathway is the mitochondrial outer membrane permeabilization (MOMP), which leads to the release of cytochrome c. These two pathways converge at the level of effector caspases, such as caspase-3 and caspase-7. The third major pathway is initiated by the constituents of cytotoxic granules (e.g. Perforin and Granzyme B) that are released by CTLs (cytotoxic T-cells) and NK (natural killer) cells. Granzyme B, similarly to the caspases, cleaves its substrates after aspartic acid residues, suggesting that this protease has the ability to activate members of the caspase family directly. It is the balance between the pro-apoptotic and anti-apoptotic signals that eventually determines whether cells will undergo apoptosis, survive or proliferate. TNF family of ligands activates anti-apoptotic or cell-survival signals as well as apoptotic signals. NGF and Interleukin-3 promotes the survival, proliferation and differentiation of neurons or hematopoietic cells, respectively. Withdrawal of these growth factors leads to cell death, as described above.

## Related pathways
- MAPK signaling pathway; Calcium signaling pathway; p53 signaling pathway; Protein processing in endoplasmic reticulum

## References
- Savitskaya MA and Onishchenko GE. Mechanisms of Apoptosis. Biochemistry (Mosc) 80:1393-417 (2015) doi:10.1134/S0006297915110012
- Schleich K and Lavrik IN. Mathematical modeling of apoptosis. Cell Commun Signal 11:44 (2013) doi:10.1186/1478-811X-11-44
- Lavrik I et al. Death receptor signaling. J Cell Sci 118:265-7 (2005) doi:10.1242/jcs.01610
- Jin Z and El-Deiry WS. Overview of cell death signaling pathways. Cancer Biol Ther 4:139-63 (2005) doi:10.4161/cbt.4.2.1508
- Benn SC and Woolf CJ. Adult neuron survival strategies--slamming on the brakes. Nat Rev Neurosci 5:686-700 (2004) doi:10.1038/nrn1477
- Orrenius S et al. Regulation of cell death: the calcium-apoptosis link. Nat Rev Mol Cell Biol 4:552-65 (2003) doi:10.1038/nrm1150
- Clarke P and Tyler KL. Apoptosis in animal models of virus-induced disease. Nat Rev Microbiol 7:144-55 (2009) doi:10.1038/nrmicro2071
- Wen X et al. Caspase-mediated programmed cell death pathways as potential therapeutic targets in cancer. Cell Prolif 45:217-24 (2012) doi:10.1111/j.1365-2184.2012.00814.x
- Shalini S et al. Old, new and emerging functions of caspases. Cell Death Differ 22:526-39 (2015) doi:10.1038/cdd.2014.216
- Philchenkov A. Caspases: potential targets for regulating cell death. J Cell Mol Med 8:432-44 (2004) doi:10.1111/j.1582-4934.2004.tb00468.x
- Stroh C and Schulze-Osthoff K. Death by a thousand cuts: an ever increasing list of caspase substrates. Cell Death Differ 5:997-1000 (1998) PMID:9894605
- Safa AR. c-FLIP, a master anti-apoptotic regulator. Exp Oncol 34:176-84 (2012)
- Jeong SY and Seol DW. The role of mitochondria in apoptosis. BMB Rep 41:11-22 (2008) doi:10.5483/bmbrep.2008.41.1.011
- Parsons MJ and Green DR. Mitochondria in cell death. Essays Biochem 47:99-114 (2010) doi:10.1042/bse0470099
- Strasser A. The role of BH3-only proteins in the immune system. Nat Rev Immunol 5:189-200 (2005) doi:10.1038/nri1568
- Schonthal AH. Endoplasmic reticulum stress: its role in disease and novel prospects for therapy. Scientifica (Cairo) 2012:857516 (2012) doi:10.6064/2012/857516
- Malhi H and Kaufman RJ. Endoplasmic reticulum stress in liver disease. J Hepatol 54:795-809 (2011) doi:10.1016/j.jhep.2010.11.005
- Malhotra JD and Kaufman RJ. The endoplasmic reticulum and the unfolded protein response. Semin Cell Dev Biol 18:716-31 (2007) doi:10.1016/j.semcdb.2007.09.003
- Wu J and Kaufman RJ. From acute ER stress to physiological roles of the Unfolded Protein Response. Cell Death Differ 13:374-84 (2006) doi:10.1038/sj.cdd.4401840
- Repnik U et al. Lysosomes and lysosomal cathepsins in cell death. Biochim Biophys Acta 1824:22-33 (2012) doi:10.1016/j.bbapap.2011.08.016
- Cesen MH et al. Lysosomal pathways to cell death and their therapeutic applications. Exp Cell Res 318:1245-51 (2012) doi:10.1016/j.yexcr.2012.03.005
- Dashzeveg N and Yoshida K. Cell death decision by p53 via control of the mitochondrial membrane. Cancer Lett 367:108-12 (2015) doi:10.1016/j.canlet.2015.07.019
- Bouchier-Hayes L and Green DR. Caspase-2: the orphan caspase. Cell Death Differ 19:51-7 (2012) doi:10.1038/cdd.2011.157
- Baptiste-Okoh N et al. A role for caspase 2 and PIDD in the process of p53-mediated apoptosis. Proc Natl Acad Sci U S A 105:1937-42 (2008) doi:10.1073/pnas.0711800105
- Aggarwal BB. Signalling pathways of the TNF superfamily: a double-edged sword. Nat Rev Immunol 3:745-56 (2003) doi:10.1038/nri1184
- Steelman LS et al. JAK/STAT, Raf/MEK/ERK, PI3K/Akt and BCR-ABL in cell cycle progression and leukemogenesis. Leukemia 18:189-218 (2004) doi:10.1038/sj.leu.2403241
- Dragovich T et al. Signal transduction pathways that regulate cell survival and cell death. Oncogene 17:3207-13 (1998) PMID:9916983
- Sofroniew MV et al. Nerve growth factor signaling, neuroprotection, and neural repair. Annu Rev Neurosci 24:1217-81 (2001) doi:10.1146/annurev.neuro.24.1.1217
- Kristiansen M and Ham J. Programmed cell death during neuronal development: the sympathetic neuron model. Cell Death Differ 21:1025-35 (2014) doi:10.1038/cdd.2014.47
- Logue SE and Martin SJ. Caspase activation cascades in apoptosis. Biochem Soc Trans 36:1-9 (2008) doi:10.1042/BST0360001
- Boivin WA et al. Intracellular versus extracellular granzyme B in immunity and disease: challenging the dogma. Lab Invest 89:1195-220 (2009) doi:10.1038/labinvest.2009.91
- Cullen SP et al. Granzymes in cancer and immunity. Cell Death Differ 17:616-23 (2010) doi:10.1038/cdd.2009.206
